A KEGG organism pathway
Organism: Shigella dysenteriae 1617 (serotype 1) (Prokaryotes > Bacteria > Enterobacteria > Shigella)
Genes are placed on KEGG's reference pathway by orthology. The organism may not use every step.

Reaction sequence 1:
1) D-Fructose 6-phosphate => D-Glucosamine 6-phosphate. L-Glutamine + D-Fructose 6-phosphate <=> L-Glutamate + D-Glucosamine 6-phosphate (R00768, EC 2.6.1.16). Catalysed by glutamine---fructose-6-phosphate transaminase (isomerizing): Asd1617_05257.
2) D-Glucosamine 6-phosphate <=> alpha-D-Glucosamine 1-phosphate. alpha-D-Glucosamine 1-phosphate <=> D-Glucosamine 6-phosphate (R02060, EC 5.4.2.10). Catalysed by phosphoglucosamine mutase: Asd1617_04466.
3) alpha-D-Glucosamine 1-phosphate => N-Acetyl-alpha-D-glucosamine 1-phosphate. Acetyl-CoA + alpha-D-Glucosamine 1-phosphate <=> CoA + N-Acetyl-alpha-D-glucosamine 1-phosphate (R05332, EC 2.3.1.157). Catalysed by bifunctional UDP-N-acetylglucosamine pyrophosphorylase / glucosamine-1-phosphate N-acetyltransferase: Asd1617_05256.
4) N-Acetyl-alpha-D-glucosamine 1-phosphate => UDP-N-acetyl-alpha-D-glucosamine. UTP + N-Acetyl-alpha-D-glucosamine 1-phosphate <=> Diphosphate + UDP-N-acetyl-alpha-D-glucosamine (R00416, EC 2.7.7.23). Catalysed by bifunctional UDP-N-acetylglucosamine pyrophosphorylase / glucosamine-1-phosphate N-acetyltransferase: Asd1617_05256.
5) UDP-N-acetyl-alpha-D-glucosamine => UDP-N-acetyl-3-(1-carboxyvinyl)-D-glucosamine. Phosphoenolpyruvate + UDP-N-acetyl-alpha-D-glucosamine <=> UDP-N-acetyl-3-(1-carboxyvinyl)-D-glucosamine + Orthophosphate (R00660, EC 2.5.1.7). Catalysed by UDP-N-acetylglucosamine 1-carboxyvinyltransferase: Asd1617_04480.
6) UDP-N-acetyl-3-(1-carboxyvinyl)-D-glucosamine => UDP-N-acetylmuramate. UDP-N-acetylmuramate + NAD+ <=> UDP-N-acetyl-3-(1-carboxyvinyl)-D-glucosamine + NADH + H+ (R03191, EC 1.3.1.98). Catalysed by UDP-N-acetylmuramate dehydrogenase: Asd1617_04949. Alternatively: UDP-N-acetylmuramate + NADP+ <=> UDP-N-acetyl-3-(1-carboxyvinyl)-D-glucosamine + NADPH + H+ (R03192, EC 1.3.1.98). Catalysed by UDP-N-acetylmuramate dehydrogenase: Asd1617_04949.

Reaction sequence 2:
1) alpha-D-Glucose => alpha-D-Glucose 6-phosphate. ATP + alpha-D-Glucose <=> ADP + alpha-D-Glucose 6-phosphate (R01786, EC 2.7.1.2). Catalysed by glucokinase: Asd1617_03488.
2) alpha-D-Glucose 6-phosphate <=> D-Glucose 1-phosphate. D-Glucose 1-phosphate <=> alpha-D-Glucose 6-phosphate (R00959, EC 5.4.2.2). Catalysed by phosphoglucomutase: Asd1617_00790.
3) D-Glucose 1-phosphate <=> UDP-glucose. UTP + D-Glucose 1-phosphate <=> Diphosphate + UDP-glucose (R00289, EC 2.7.7.9). Catalysed by UTP--glucose-1-phosphate uridylyltransferase: Asd1617_02987, Asd1617_01690.

Reaction sequence 3:
1) alpha-D-Galactose => alpha-D-Galactose 1-phosphate. ATP + alpha-D-Galactose <=> ADP + alpha-D-Galactose 1-phosphate (R01092, EC 2.7.1.6). Catalysed by galactokinase: Asd1617_00884.
2) alpha-D-Galactose 1-phosphate <=> UDP-alpha-D-galactose. UDP-glucose + alpha-D-Galactose 1-phosphate <=> D-Glucose 1-phosphate + UDP-alpha-D-galactose (R00955, EC 2.7.7.12). Catalysed by UDPglucose--hexose-1-phosphate uridylyltransferase: Asd1617_00885.

Further reactions:
- 1,6-Anhydro-N-acetyl-beta-muramate => N-Acetylmuramic acid 6-phosphate. ATP + 1,6-Anhydro-N-acetyl-beta-muramate + H2O <=> ADP + N-Acetylmuramic acid 6-phosphate (R12755, EC 2.7.1.170). Catalysed by anhydro-N-acetylmuramic acid kinase: Asd1617_02503.
- UDP-glucose => UDP-glucuronate. UDP-glucose + H2O + 2 NAD+ <=> UDP-glucuronate + 2 NADH + 2 H+ (R00286, EC 1.1.1.22). Catalysed by UDPglucose 6-dehydrogenase: Asd1617_02994.
- N-Acetyl-D-glucosamine => N-Acetyl-D-glucosamine 6-phosphate. ATP + N-Acetyl-D-glucosamine <=> ADP + N-Acetyl-D-glucosamine 6-phosphate (R01201, EC 2.7.1.59). Catalysed by N-acetylglucosamine kinase: Asd1617_02732.
- D-Fructose 6-phosphate <=> D-Mannose 6-phosphate. D-Mannose 6-phosphate <=> D-Fructose 6-phosphate (R00772, EC 5.3.1.8). Catalysed by mannose-6-phosphate isomerase: Asd1617_02454.
- UDP-glucose <=> UDP-alpha-D-galactose (R00291, EC 5.1.3.2). Catalysed by UDP-glucose 4-epimerase: Asd1617_00886.
- D-Glucosamine 6-phosphate => D-Fructose 6-phosphate. D-Glucosamine 6-phosphate + H2O <=> D-Fructose 6-phosphate + Ammonia (R00765, EC 3.5.99.6). Catalysed by glucosamine-6-phosphate deaminase: Asd1617_00769.
- UDP-N-acetyl-alpha-D-glucosamine <=> UDP-N-acetyl-D-mannosamine (R00420, EC 5.1.3.14). Catalysed by UDP-N-acetylglucosamine 2-epimerase (non-hydrolysing): Asd1617_05193.
- N-Acetyl-D-mannosamine => N-Acetyl-D-mannosamine 6-phosphate. ATP + N-Acetyl-D-mannosamine <=> ADP + N-Acetyl-D-mannosamine 6-phosphate (R02705, EC 2.7.1.60). Catalysed by N-acylmannosamine kinase: Asd1617_04509.
- N-Acetyl-D-mannosamine 6-phosphate <=> N-Acetyl-D-glucosamine 6-phosphate. N-Acetyl-D-glucosamine 6-phosphate <=> N-Acetyl-D-mannosamine 6-phosphate (R02087, EC 5.1.3.9). Catalysed by N-acylglucosamine-6-phosphate 2-epimerase: Asd1617_04510.
- N-Acetyl-D-glucosamine 6-phosphate => D-Glucosamine 6-phosphate. N-Acetyl-D-glucosamine 6-phosphate + H2O <=> D-Glucosamine 6-phosphate + Acetate (R02059, EC 3.5.1.25). Catalysed by N-acetylglucosamine-6-phosphate deacetylase: Asd1617_00768.
- N-Acetyl-D-glucosamine => N-Acetyl-D-glucosamine 6-phosphate. Protein N(pi)-phospho-L-histidine + N-Acetyl-D-glucosamine <=> Protein histidine + N-Acetyl-D-glucosamine 6-phosphate (R05199, EC 2.7.1.193). Catalysed by sugar PTS system EIIA component: Asd1617_03518; N-acetylglucosamine PTS system EIICBA or EIICB component: Asd1617_00771.
- Chitobiose => N-Acetyl-D-glucosamine. Chitobiose + H2O <=> 2 N-Acetyl-D-glucosamine (R00022, EC 3.2.1.52). Catalysed by beta-N-acetylhexosaminidase: Asd1617_02746.
- N-Acetylmuramic acid 6-phosphate <=> N-Acetyl-D-glucosamine 6-phosphate. (R)-Lactate + N-Acetyl-D-glucosamine 6-phosphate <=> N-Acetylmuramic acid 6-phosphate + H2O (R08555, EC 4.2.1.126). Catalysed by N-acetylmuramic acid 6-phosphate etherase: Asd1617_03528.
- N-Acetylmuramate => N-Acetylmuramic acid 6-phosphate. N-Acetylmuramate + Protein N(pi)-phospho-L-histidine <=> N-Acetylmuramic acid 6-phosphate + Protein histidine (R08559, EC 2.7.1.192). Catalysed by sugar PTS system EIIA component: Asd1617_03518; N-acetylmuramic acid PTS system EIICB component: Asd1617_03529.
- alpha-D-Glucose 6-phosphate <=> beta-D-Fructose 6-phosphate (R02740, EC 5.3.1.9). Catalysed by glucose-6-phosphate isomerase: Asd1617_05539.
- alpha-D-Glucose 6-phosphate <=> D-Fructose 6-phosphate (R13199, EC 5.3.1.9). Catalysed by glucose-6-phosphate isomerase: Asd1617_05539.
- D-Glucose 1-phosphate <=> ADP-glucose. ATP + D-Glucose 1-phosphate <=> Diphosphate + ADP-glucose (R00948, EC 2.7.7.27). Catalysed by glucose-1-phosphate adenylyltransferase: Asd1617_04725.
- D-Mannose => D-Mannose 6-phosphate. Protein N(pi)-phospho-L-histidine + D-Mannose <=> Protein histidine + D-Mannose 6-phosphate (R02630, EC 2.7.1.191). Catalysed by mannose PTS system EIIAB component: Asd1617_02647; mannose PTS system EIIC component: Asd1617_02648; mannose PTS system EIID component: Asd1617_02649.
- D-Fructose => D-Fructose 6-phosphate. ATP + D-Fructose <=> ADP + D-Fructose 6-phosphate (R00760, EC 2.7.1.4). Catalysed by fructokinase: Asd1617_00434.
- D-Glucose => alpha-D-Glucose 6-phosphate. Protein N(pi)-phospho-L-histidine + D-Glucose <=> Protein histidine + alpha-D-Glucose 6-phosphate (R02738, EC 2.7.1.199). Catalysed by sugar PTS system EIIA component: Asd1617_03518; glucose PTS system EIICB or EIICBA component: Asd1617_02752; maltose/glucose PTS system EIICB component: Asd1617_02476.

Other genes on the map:
- Asd1617_04512: N-acetylneuraminate lyase [K01639; EC 4.1.3.3]
- Asd1617_05192: UDP-N-acetyl-D-mannosamine 6-dehydrogenase [K02472; EC 1.1.1.336]
- Asd1617_03305: UDP-4-amino-4-deoxy-L-arabinose N-formyltransferase [K10011; EC 2.1.2.13, 1.1.1.305]
- Asd1617_03302: UDP-4-amino-L-arabinose synthase [K07806; EC 2.6.1.87]
- Asd1617_03303: Undecaprenyl-phosphate alpha-4-amino-L-arabinosyltransferase [K10012; EC 2.4.2.53]
- Asd1617_03307: Chitooligosaccharide deacetylase [K13014; EC 3.5.1.-]

The pathway described above: Amino sugar and nucleotide sugar metabolism - Shigella dysenteriae 1617 (serotype 1)
KEGG pathway sdz00520
Class: Metabolism > Glycan biosynthesis and metabolism

Modules complete in this genome:
- UDP-Glc biosynthesis, Glc => UDP-Glc (M00549)
- UDP-Gal biosynthesis, Gal => UDP-Gal (M00554)
- UDP-GlcNAc biosynthesis, prokaryotes, Fru-6P => UDP-GlcNAc (M00909)
- UDP-MurNAc biosynthesis, Fru-6P => UDP-MurNAc (M00995)
